Mesotoga_infera (FreilichLab/Supplementary_methanogenesis): Glycerolipid metabolism
Organism: Mesotoga infera
4 reactions and 5 genes.
The model file names no subsystems; reactions are grouped by the subsystem or pathway that their identifiers have in BiGG, VMH, KEGG or MetaCyc, so a group may be only a fragment of its pathway.

reaction | equation | compartment | EC | gene rule | PMID
glycerol NAD plus 2 oxidoreductase | Glycerol + NAD <=> NADH + H+ + Glycerone | cytosol_0 | 1.1.1.6 | fig_6666666_929605_peg_1503 | -
rxn06700 | UDP-galactose + MGDG <=> UDP + DGDG | cytosol_0 | 2.4.1.241 | fig_6666666_929605_peg_2199 | -
ATP:glycerol 3-phosphotransferase | Glycerol + ATP <=> ADP + Glycerol-3-phosphate | cytosol_0 | 2.7.1.30 | fig_6666666_929605_peg_269 | -
Glycerol:NAD+ oxidoreductase | Glycerol + NAD <=> D-Glyceraldehyde + NADH + H+ | cytosol_0 | 1.1.1.-, 1.1.1.1, 1.1.1.21 | fig_6666666_929605_peg_2449 or fig_6666666_929605_peg_1777 | -

Genes: fig_6666666_929605_peg_1503, fig_6666666_929605_peg_2199, fig_6666666_929605_peg_269, fig_6666666_929605_peg_2449, fig_6666666_929605_peg_1777